Organism: Danio rerio

Inferred computationally, by protein orthology, from the curated human pathway; names of forms and residue numbers follow that pathway's proteins.

Steps (the source gives no order):

Reaction 1: MSRA reduces L-methyl-(S)-S-oxide to L-Methionine
S-MetO + txna => L-Met + 2xHC-TXN (txna)
Location: cytosol
Catalysed by: msraa, peptide-methionine (S)-S-oxide reductase activity (EC 1.8.4.11)
Where:
  S-MetO = L-methionine (S)-S-oxide
  L-Met = L-methionine zwitterion
  2xHC-TXN (txna): with L-cystine (cross-link) at 32
References, PMID: 17922679, 10452521, 11795868, 7017726, 21909460, 18588875, 18302927, 20888813

Reaction 2: PCMT1 transfers CH3 from AdoMet to isoAsp to form MetAsp
SAM + isoAsp => MetAsp + SAH
Location: cytosol
Catalysed by: PCMT1, protein-L-isoaspartate (D-aspartate) O-methyltransferase activity (EC 2.1.1.77)
Where:
  SAM = S-adenosyl-L-methionine zwitterion
  isoAsp = L-beta-isoaspartate residue
  MetAsp = N-methyl-D-aspartic acid
  SAH = S-adenosyl-L-homocysteine zwitterion
References, PMID: 3941079, 3571226, 9482793, 1556110, 3624258, 7592526, 3365422

Reaction 3: MRSBs reduce L-methyl-(R)-S-oxide to L-methionine
R-MetO + txna => L-Met + 2xHC-TXN (txna)
Location: cytosol
Catalysed by: MSRBs, peptide-methionine (R)-S-oxide reductase activity (EC 1.8.4.12)
Where:
  R-MetO = L-methionine (R)-S-oxide
  MSRBs = any of MSRB1 (msrb1a), MSRB2, MSRB3
References, PMID: 17922679, 10567350, 15249228, 11677230, 12220640, 10375640, 19406207

Genes (6): msraa, msrb1a, msrb2, msrb3, pcmt1, txna

Name of the pathway: Protein repair
Reactome R-DRE-5676934; GO: protein repair (GO:0030091)

Parent pathway: Metabolism of proteins

References, PMID: 18557976, 1910456, 11327324, 7017726, 8986759, 23648414, 15680232, 18302927, 22649613